A KEGG organism pathway
Organism: Thermotoga maritima MSB8 (Prokaryotes > Bacteria > Thermotogota > Thermotoga)
Projected from a reference pathway through KEGG orthologs, so not all of it need apply to this organism.

## Genes
* THMA_1219: beta-galactosidase [K01190; EC 3.2.1.23]
* THMA_1901: alpha-mannosidase [K01191; EC 3.2.1.24]
* THMA_1257: alpha-mannosidase [K01191; EC 3.2.1.24]
* THMA_1665: glycosyl hydrolase family 2 [K01192; EC 3.2.1.25]
* THMA_0313: alpha-L-fucosidase [K01206; EC 3.2.1.51]

This pathway is Other glycan degradation - Thermotoga maritima MSB8.
KEGG pathway tmw00511
Class: Metabolism > Glycan biosynthesis and metabolism
